Organism: Magnolia biondii
Source: MapMan bin assignment (PLAZA 5.0)

Synthase (1):
MBI18_g29373_MAGBIO

MapMan bin: Amino acid metabolism > biosynthesis > aspartate family > aspartate-derived amino acids > threonine
Identifier: 4.1.2.2.7
Parent bin: Amino acid metabolism > biosynthesis > aspartate family > aspartate-derived amino acids
Child terms with annotated genes: Amino acid metabolism > biosynthesis > aspartate family > aspartate-derived amino acids > threonine > threonine synthase (1)
